Organism: Petunia axillaris
Source: MapMan bin assignment (PLAZA 5.0)

Genes assigned to this bin (1):
- Peaxi162Scf00015g00309

MapMan bin: Coenzyme metabolism > iron-sulfur cluster assembly machinery > plastidial SUF system > assembly phase > SUF-SE sulfur transfer complex > cysteine desulfurase component NFS2
Identifier: 7.11.1.1.2.1
Parent bin: Coenzyme metabolism > iron-sulfur cluster assembly machinery > plastidial SUF system > assembly phase > SUF-SE sulfur transfer complex
